# Cytoskeleton in muscle cells - Trichoplusia ni (cabbage looper)
KEGG pathway tnl04820
Organism: Trichoplusia ni (cabbage looper) (Eukaryotes > Animals > Insects > Lepidoptera)
Projected from a reference pathway through KEGG orthologs, so not all of it need apply to this organism.
Class: Cellular Processes > Cell motility

Genes:
113492547: collagen alpha-1(I) chain-like [K19721]
113494238: collagen alpha-1(IX) chain-like [K08131]
Tsp (113502927): cartilage oligomeric matrix protein [K04659]
113503284: fibrillin-2-like isoform X1 [K23342]
Col4a1 (113501210): collagen alpha-1(IV) chain [K06237]
vkg (113501211): collagen alpha-1(IV) chain [K06237]
CPR146 (113502325): collagen alpha-2(IV) chain-like isoform X1 [K06237]
113495750: fibrillin-1 [K17307]
113498015: fibulin-1-like isoform X1 [K17307]
Ldlr (113497286): nidogen-1 isoform X1 [K06826]
Sdc (113496585): syndecan isoform X1 [K16336]
113496930: agrin-like [K06254]
wb (113501373): laminin subunit alpha-1-like [K05637]
113501374: laminin subunit alpha-2-like [K05637]
113497504: integrin alpha-PS4-like isoform X1 [K06483]
113508697: integrin alpha-8-like [K06483]
mew (113498967): integrin alpha-PS1 isoform X1 [K06583]
if (113508828): integrin alpha-PS2 isoform X1 [K06584]
mys (113504609): integrin beta-PS [K05719]
113498231: talin-1-like [K06271]
rhea (113499982): talin-1 isoform X1 [K06271]
Vinc (113497872): vinculin [K05700]
A1 (113495705): actin, muscle [K05692]
A2 (113501708): actin, muscle-type A2 [K05692]
113506179: actin, cytoplasmic A3a [K05692]
113507353: actin-5C [K05692]
113507354: actin, cytoplasmic A3a [K05692]
113501391: LOW QUALITY PROTEIN: dystroglycan-like [K06265]
113504222: LOW QUALITY PROTEIN: dystroglycan-like [K06265]
Scgalpha (113498984): epsilon-sarcoglycan isoform X1 [K27061]
Scgbeta (113505589): uncharacterized protein LOC113505589 [K12566]
113508309: delta-sarcoglycan-like [K12563]
113508310: delta-sarcoglycan-like [K12563]
Syn1 (113497148): beta-1-syntrophin [K24064]
113492102: sodium/potassium-transporting ATPase subunit alpha-like [K01539; EC 7.2.2.13]
Atpalpha (113498884): sodium/potassium-transporting ATPase subunit alpha isoform X1 [K01539; EC 7.2.2.13]
113501274: sodium/potassium-transporting ATPase subunit alpha-like isoform X1 [K01539; EC 7.2.2.13]
113496882: sodium/potassium-transporting ATPase subunit beta-like [K01540]
113500980: sodium/potassium-transporting ATPase subunit beta-2-like [K01540]
113500984: sodium/potassium-transporting ATPase subunit beta-2-like [K01540]
113500985: sodium/potassium-transporting ATPase subunit beta-1-like [K01540]
113500986: sodium/potassium-transporting ATPase subunit beta-2-like [K01540]
113501293: sodium/potassium-transporting ATPase subunit beta-2-like [K01540]
nrv3 (113501339): sodium/potassium-transporting ATPase subunit beta-2-like [K01540]
113508255: LOW QUALITY PROTEIN: sodium/potassium-transporting ATPase subunit beta-2-like [K01540]
alpha-Spec (113494614): spectrin alpha chain isoform X1 [K06114]
beta-Spec (113495669): spectrin beta chain isoform X1 [K06115]
kst (113507246): spectrin beta chain, non-erythrocytic 1 isoform X1 [K06115]
Mlp60A (113508370): muscle LIM protein Mlp84B isoform X1 [K09377]
Mhc (113498905): myosin heavy chain, muscle isoform X1 [K17751]
zip (113492215): myosin heavy chain, non-muscle isoform X1 [K10352]
TpnT (113506605): LOW QUALITY PROTEIN: troponin T, skeletal muscle-like [K12046]
Tm1 (113503341): tropomyosin-2 isoform X1 [K10373]
Tm2 (113503343): tropomyosin-1 [K10373]
113503568: titin-like isoform X1 [K12567; EC 2.7.11.1]
Kettin (113504415): titin isoform X1 [K12567; EC 2.7.11.1]
MnM (113504540): titin [K12567; EC 2.7.11.1]
cpa (113502320): F-actin-capping protein subunit alpha [K10364]
113499105: F-actin-capping protein subunit beta-like [K10365]
cpb (113499233): F-actin-capping protein subunit beta-like [K10365]
Zasp52 (113495458): PDZ and LIM domain protein Zasp isoform X1 [K19867]
tmod (113500422): tropomodulin-1 isoform X1 [K10370]
Frl (113501774): formin-like protein isoform X1 [K23957]
form3 (113502070): inverted formin-2 [K23958]
DAAM (113503848): disheveled-associated activator of morphogenesis 1 isoform X1 [K04512]
dia (113502281): protein diaphanous isoform X1 [K05741]
capu (113497128): formin-like protein 6 isoform X1 [K02184]
113495733: enolase-like [K01689; EC 4.2.1.11]
Eno (113499004): enolase [K01689; EC 4.2.1.11]
113497879: ankyrin-1-like isoform X1 [K09255]
113498071: LOW QUALITY PROTEIN: ankyrin-2-like [K09255]
113498074: ankyrin-3-like [K09255]
113504794: AMP deaminase 2-like isoform X1 [K01490; EC 3.5.4.6]
113504796: AMP deaminase 2-like isoform X1 [K01490; EC 3.5.4.6]
113504797: AMP deaminase 2-like isoform X1 [K01490; EC 3.5.4.6]
113504798: AMP deaminase 2-like isoform X1 [K01490; EC 3.5.4.6]
Msp300 (113497210): nesprin-1-like isoform X1 [K19326]
Tmem43 (113492655): transmembrane protein 43 homolog [K27488]
LBR (113505366): delta(14)-sterol reductase [K19532; EC 1.3.1.70]
113501742: lamin-C-like [K07611]
